Heme O biosynthesis in Streptomyces venezuelae ATCC 10712

Class: Porphyrin-containing compound metabolism. Proteins placed by automatic annotation (unreviewed entries).

Sub-pathway: heme O from protoheme
Step 1 of 1: heme o synthase (EC 2.5.1.141). Genes: ctaB (SVEN_1563, F2RGN9)
  heme b + (2E,6E)-farnesyl diphosphate + H2O = Fe(II)-heme o + diphosphate [RHEA:28070]
